Organism: Rynchops niger. Proteins placed by automatic annotation (unreviewed entries).

Sub-pathway: (R)-mevalonate from acetyl-CoA
Step 2 of 3: hydroxymethylglutaryl-CoA synthase (EC 2.3.3.10). Genes: Hmgcs1_0 (RYNNIG_R11906, A0A7L1JMM4), Hmgcs2 (RYNNIG_R00354, A0A7L1JU33), Hmgcs1_1 (RYNNIG_R13106, A0A7L1KF41)
  acetoacetyl-CoA + acetyl-CoA + H2O = (3S)-3-hydroxy-3-methylglutaryl-CoA + CoA + H(+) [RHEA:10188]
Step 3 of 3: hydroxymethylglutaryl-CoA reductase (NADPH) (EC 1.1.1.34). Genes: Hmgcr (RYNNIG_R05892, A0A7L1KFC1)
  (R)-mevalonate + 2 NADP(+) + CoA = (3S)-3-hydroxy-3-methylglutaryl-CoA + 2 NADPH + 2 H(+) [RHEA:15989]

Pathway: (R)-mevalonate biosynthesis (metabolic intermediate biosynthesis) in Rynchops niger.
